# Monobactam biosynthesis - Cucurbita maxima (winter squash)
KEGG pathway cmax00261
Organism: Cucurbita maxima (winter squash) (Eukaryotes > Plants > Eudicots > Cucumber family)
Derived from the reference map by orthology, which does not show that the pathway is active here.
Class: Metabolism > Biosynthesis of other secondary metabolites

Monobactams are beta-lactam antibiotics containing a monocyclic beta-lactam nucleus, which is structurally different from penicillin and cephalosporin core structures with another fused ring. This diagram shows biosynthesis of nocardicin A, a naturally occurring monobactam, via the pentapeptide formed by condensation of L-4-hydroxyphenylglycine (L-pHPG), L-arginine and L-serine. Other naturally occurring monobactams are also shown but the biosynthetic pathway is not yet fully characterized. Sulfazecin and other 3-aminomonobactamic acid derivatives are derived from serine or threonine, and tabtoxinine-beta-lactam is a phytotoxin. Aztreonam, a synthetic monobactam originally isolated as SQ 26,180 from Chromobacterium violaceum, is the first clinically used monobactam.

Reactions
- L-Aspartate => 4-Phospho-L-aspartate. ATP + L-Aspartate <=> ADP + 4-Phospho-L-aspartate (R00480, EC 2.7.2.4). Catalysed by aspartate kinase: 111488972, 111487804; bifunctional aspartokinase / homoserine dehydrogenase 1: 111472020.
- Sulfate => Adenylyl sulfate. ATP + Sulfate <=> Diphosphate + Adenylyl sulfate (R00529, EC 2.7.7.4). Catalysed by 3'-phosphoadenosine 5'-phosphosulfate synthase: 111479239, 111480215, 111499372.
- Pyruvate + L-Aspartate 4-semialdehyde => (2S,4S)-4-Hydroxy-2,3,4,5-tetrahydrodipicolinate. L-Aspartate 4-semialdehyde + Pyruvate <=> (2S,4S)-4-Hydroxy-2,3,4,5-tetrahydrodipicolinate + H2O (R10147, EC 4.3.3.7). Catalysed by 4-hydroxy-tetrahydrodipicolinate synthase: 111475094, 111475099, 111472744, 111479730.
- (2S,4S)-4-Hydroxy-2,3,4,5-tetrahydrodipicolinate => 2,3,4,5-Tetrahydrodipicolinate. 2,3,4,5-Tetrahydrodipicolinate + NAD+ + H2O <=> (2S,4S)-4-Hydroxy-2,3,4,5-tetrahydrodipicolinate + NADH + H+ (R04198, EC 1.17.1.8). Catalysed by 4-hydroxy-tetrahydrodipicolinate reductase: 111471441.
- (2S,4S)-4-Hydroxy-2,3,4,5-tetrahydrodipicolinate => 2,3,4,5-Tetrahydrodipicolinate. 2,3,4,5-Tetrahydrodipicolinate + NADP+ + H2O <=> (2S,4S)-4-Hydroxy-2,3,4,5-tetrahydrodipicolinate + NADPH + H+ (R04199, EC 1.17.1.8). Catalysed by 4-hydroxy-tetrahydrodipicolinate reductase: 111471441.

Other genes on the map
- 111487985: uncharacterized protein LOC111487985 [K00133; EC 1.2.1.11]
- 111491326: uncharacterized protein LOC111491326 [K00133; EC 1.2.1.11]
